Gluconeogenesis in Microbacterium hydrocarbonoxydans

Class: Carbohydrate biosynthesis. Proteins placed by automatic annotation (unreviewed entries).

Member: phosphoenolpyruvate carboxykinase (GTP) (EC 4.1.1.32). Genes: pckG (RS84_03711, A0A0M2HQ61), pckG (SAMN04489807_2719, A0A1H4PA17)
  oxaloacetate + GTP = phosphoenolpyruvate + GDP + CO2 [RHEA:10388]
Member: fructose-bisphosphatase (EC 3.1.3.11). Genes: glpX (RS84_03629, A0A0M2HJV3), SAMN04489807_2628 (A0A1H4NZQ6)
  beta-D-fructose 1,6-bisphosphate + H2O = beta-D-fructose 6-phosphate + phosphate [RHEA:11064]
Member: glucose-6-phosphate isomerase (EC 5.3.1.9). Genes: pgi_1 (RS84_00275, A0A0M2HXK2), pgi (SAMN04489807_1274, A0A1H4K8K6)
  alpha-D-glucose 6-phosphate = beta-D-fructose 6-phosphate [RHEA:11816]
Member: triose-phosphate isomerase (EC 5.3.1.1). Genes: tpiA_2 (RS84_02020, A0A0M2HKM0), tpiA_3 (RS84_02666, A0A0M2HNI4), tpiA_1 (RS84_00633, A0A0M2HX32), tpiA (SAMN04489807_1617, A0A1H4L1P2)
  D-glyceraldehyde 3-phosphate = dihydroxyacetone phosphate [RHEA:18585]
Member: pyruvate carboxylase (EC 6.4.1.1). Genes: cfiB (RS84_02589, A0A0M2HGW3), SAMN04489807_1545 (A0A1H4KTZ6)
  hydrogencarbonate + pyruvate + ATP = oxaloacetate + ADP + phosphate + H(+) [RHEA:20844]
